# External stimuli response > temperature > cold response > ICE-CBF cold acclimation transcriptional cascade

Organism: Ceratophyllum demersum
Source: MapMan bin assignment (PLAZA 5.0)

External stimuli response > temperature > cold response > ICE-CBF cold acclimation transcriptional cascade > transcription factor (ICE1/2) (2):
CDE05G0261, CDE05G3207

External stimuli response > temperature > cold response > ICE-CBF cold acclimation transcriptional cascade > transcription factor (CBF/DREB1) (3):
- CDE02G3509
- CDE04G1825
- CDE12G0645

Identifier: 26.4.3.4
Parent bin: External stimuli response > temperature > cold response
Child terms with annotated genes: External stimuli response > temperature > cold response > ICE-CBF cold acclimation transcriptional cascade > transcription factor (ICE1/2) (2); External stimuli response > temperature > cold response > ICE-CBF cold acclimation transcriptional cascade > transcription factor (CBF/DREB1) (3)
